# Exopolysaccharide biosynthesis - Acinetobacter defluvii
KEGG pathway adv00543
Organism: Acinetobacter defluvii (Prokaryotes > Bacteria > other Gammaproteobacteria > Acinetobacter)
Projected from a reference pathway through KEGG orthologs, so not all of it need apply to this organism.
Class: Metabolism > Glycan biosynthesis and metabolism

[Genes]
pgaC (DJ533_12880): poly-beta-1,6 N-acetyl-D-glucosamine synthase [K11936; EC 2.4.1.-]
pgaC (DJ533_14425): poly-beta-1,6 N-acetyl-D-glucosamine synthase [K11936; EC 2.4.1.-]
pgaD (DJ533_12875): poly-beta-1,6-N-acetyl-D-glucosamine biosynthesis protein PgaD [K11937]
cysE (DJ533_12300): serine O-acetyltransferase [K00640; EC 2.3.1.30]
DJ533_12795: serine acetyltransferase [K00640; EC 2.3.1.30]
